Starch biosynthesis in Apostasia shenzhenica

Class: Glycan biosynthesis. Proteins placed by automatic annotation (unreviewed entries).

Member: glucose-1-phosphate adenylyltransferase (EC 2.7.7.27). Genes: APL2 (AXF42_Ash017165, A0A2H9ZV98), ADG2 (AXF42_Ash013005, A0A2I0ARV0), AGPS1 (AXF42_Ash004515, A0A2I0BGX7)
  alpha-D-glucose 1-phosphate + ATP + H(+) = ADP-alpha-D-glucose + diphosphate [RHEA:12120]
Member: starch synthase (EC 2.4.1.21). Genes: SS1 (AXF42_Ash017210, A0A2H9ZVC7), SS3 (AXF42_Ash009015, A0A2I0AD98), SS2 (AXF42_Ash002074, A0A2I0AMH9)
  [(1->4)-alpha-D-glucosyl](n) + ADP-alpha-D-glucose = [(1->4)-alpha-D-glucosyl](n+1) + ADP + H(+) [RHEA:18189]
Other members. Genes: SBE3 (AXF42_Ash006849, A0A2I0AJB9), WAXY (AXF42_Ash009670, A0A2I0AWU0), SBE1 (AXF42_Ash006460, A0A2I0AZ72)
